# pathologic nystagmus

Organism: Mus musculus
Source: Rat Genome Database disease ontology annotations
Evidence codes: ISO sequence orthology

Involuntary movements of the eye that are divided into two types, jerk and pendular. Jerk nystagmus has a slow phase in one direction followed by a corrective fast phase in the opposite direction, and is usually caused by central or peripheral vestibular dysfunction. Pendular nystagmus features oscillations that are of equal velocity in both directions and this condition is often associated with visual loss early in life. (Adams et al., Principles of Neurology, 6th ed, p272)

Genes annotated directly (176):
- Afg3l2: ISO from ClinVar PMID:25741868
- Ahi1: ISO from ClinVar PMID:25741868
- Aipl1: ISO from ClinVar PMID:10615133
- Alg3: ISO from ClinVar PMID:25741868
- Alms1: ISO from ClinVar PMID:11941370
- Aloxe3: ISO from ClinVar PMID:16116617
- Ankrd11: ISO from ClinVar PMID:21782149
- Arid1b: ISO from ClinVar PMID:22426309
- Armc9: ISO from ClinVar PMID:25741868
- Atad3a: ISO from ClinVar PMID:25741868
- Atp1a3: ISO from ClinVar PMID:24468074
- Bap1: ISO from ClinVar PMID:25741868
- Bcor: ISO from ClinVar PMID:25741868
- Bloc1s3: ISO from ClinVar PMID:25741868
- Braf: ISO from ClinVar PMID:15035987
- Cacna1a: ISO from ClinVar PMID:10024348
- Cacna1e: ISO from ClinVar PMID:25741868
- Cacna1f: ISO from ClinVar PMID:10900517
- Capn1: ISO from ClinVar PMID:17576681
- Cask: ISO from ClinVar PMID:18414213
- Cbs: ISO from ClinVar PMID:10338090
- Cc2d2a: ISO from ClinVar PMID:19777577
- Ccdc174: ISO from ClinVar PMID:25741868
- Cdc42: ISO from ClinVar PMID:25741868
- Cep290 (centrosomal protein 290): ISO from ClinVar PMID:16682970
- Champ1: ISO from ClinVar PMID:25741868
- Chd7: ISO from ClinVar PMID:25741868
- Chrna4: ISO from ClinVar PMID:28492532
- Cit: ISO from ClinVar PMID:25741868
- Clcn3: ISO from ClinVar PMID:25741868
- Col4a1: ISO from ClinVar PMID:3691802
- Coq8a: ISO from ClinVar PMID:25741868
- Cplane1: ISO from ClinVar PMID:24178751
- Cpt2: ISO from ClinVar PMID:10090476
- Crebbp: ISO from ClinVar PMID:25741868
- Ctnna1: ISO from ClinVar PMID:25741868
- Cyp1b1: ISO from ClinVar PMID:25741868
- Ddx3x: ISO from ClinVar PMID:25741868
- Dennd5b (DENN domain containing 5B): ISO from ClinVar PMID:25741868
- Depdc5: ISO from ClinVar PMID:23542697
- Dgke: ISO from ClinVar PMID:23274426
- Dhdds: ISO from ClinVar PMID:25741868
- Dync1h1: ISO from ClinVar PMID:25741868
- Dysf: ISO from ClinVar PMID:19084402
- Ebf3: ISO from ClinVar PMID:25741868
- Echs1: ISO from ClinVar PMID:25741868
- Emc1: ISO from ClinVar PMID:28492532
- Ep300: ISO from ClinVar PMID:25741868
- Ext1: ISO from ClinVar PMID:10713884
- Eya1: ISO from ClinVar PMID:17576681
- Fbn1: ISO from ClinVar PMID:17657824
- Fh1: ISO from ClinVar PMID:28492532
- Fmo3: ISO from ClinVar PMID:35853340
- Foxg1: ISO from ClinVar PMID:19564653
- Foxp1: ISO from ClinVar PMID:25741868
- Frmd5: ISO from ClinVar PMID:25741868
- Frmd7 (FERM domain containing 7): ISO from ClinVar PMID:25741868
- Gabrb2: ISO from ClinVar PMID:25741868
- Gabrg2 (gamma-aminobutyric acid type A receptor, subunit gamma 2): ISO from ClinVar PMID:25741868
- Gan: ISO from ClinVar PMID:15897506
- Gdi1: ISO from ClinVar PMID:25741868
- Gfer: ISO from ClinVar PMID:25741868
- Gjb4: ISO from ClinVar PMID:25741868
- Gjc2: ISO from ClinVar PMID:25741868
- Gli3: ISO from ClinVar PMID:25741868
- Gm25541: ISO from ClinVar PMID:25741868
- Gpr143 (G protein-coupled receptor 143): ISO from ClinVar PMID:15965158
- Grin1: ISO from ClinVar PMID:25741868
- Gucy2e: ISO from ClinVar PMID:25741868
- Hars1: ISO from ClinVar PMID:17576681
- Hexa: ISO from ClinVar PMID:12108829
- Hibch: ISO from ClinVar PMID:17160907
- Huwe1: ISO from ClinVar PMID:25741868
- Itpr1: ISO from ClinVar PMID:10664581
- Kat6b: ISO from ClinVar PMID:25741868
- Kcna2: ISO from ClinVar PMID:25741868
- Kcnc3 (potassium voltage gated channel, Shaw-related subfamily, member 3): ISO from ClinVar PMID:16501573
- Kcnq2: ISO from ClinVar PMID:12742592
- Kcnv2: ISO from ClinVar PMID:17896311
- Kdm1a: ISO from ClinVar PMID:25741868
- Kif1a: ISO from ClinVar PMID:25741868
- Kif2a: ISO from ClinVar PMID:25741868
- Kif4: ISO from ClinVar PMID:25741868
- Kif7: ISO from ClinVar PMID:25741868
- Kmt2a (lysine (K)-specific methyltransferase 2A): ISO from ClinVar PMID:22795537
- Kmt2e: ISO from ClinVar PMID:25741868
- L1cam: ISO from ClinVar PMID:10797421
- Lama2: ISO from ClinVar PMID:16199547
- Magel2 (MAGE family member L2): ISO from ClinVar PMID:25473036
- Man2b1: ISO from ClinVar PMID:16199547
- Mapk8ip3: ISO from ClinVar PMID:25741868
- Mast1: ISO from ClinVar PMID:25741868
- Mecp2: ISO from ClinVar PMID:10508514
- Mfn2: ISO from ClinVar PMID:25741868
- Mip: ISO from ClinVar PMID:25741868
- Mipep: ISO from ClinVar PMID:25741868
- Mks1: ISO from ClinVar PMID:24886560
- Mme: ISO from ClinVar PMID:25741868
- Msh6: ISO from ClinVar PMID:15483016
- mt-Nd5: ISO from ClinVar PMID:18977334
- Myo7a: ISO from ClinVar PMID:25404053
- Nadk2: ISO from ClinVar PMID:25741868
- Nars2: ISO from ClinVar PMID:25741868
- Nbas: ISO from ClinVar PMID:25741868
- Nfatc1: ISO from ClinVar PMID:25741868
- Nhs: ISO from ClinVar PMID:14564667
- Nipbl: ISO from ClinVar PMID:25741868
- Nmnat1: ISO from ClinVar PMID:20301475
- Nr2f1 (nuclear receptor subfamily 2, group F, member 1): ISO from ClinVar PMID:28492532
- Nsd1: ISO from ClinVar PMID:12464997
- Nubpl: ISO from ClinVar PMID:20818383
- Oca2: ISO from ClinVar PMID:10094567
- Ogt: ISO from ClinVar PMID:25741868
- Opa1: ISO from ClinVar PMID:17722006
- Osgep: ISO from ClinVar PMID:25741868
- Otx2: ISO from ClinVar PMID:25741868
- Pax6 (paired box 6): ISO from ClinVar PMID:12634864
- Pex6: ISO from ClinVar PMID:15542397
- Phip: ISO from ClinVar PMID:25741868
- Pigq: ISO from ClinVar PMID:16199547
- Pik3ca: ISO from ClinVar PMID:22209294
- Pla2g6: ISO from ClinVar PMID:19138334
- Pmp22: ISO from ClinVar PMID:10399754
- Pmpca: ISO from ClinVar PMID:25741868
- Pnpla6 (patatin-like phospholipase domain containing 6): ISO from ClinVar PMID:25033069
- Pnpt1: ISO from ClinVar PMID:28492532
- Polr3a: ISO from ClinVar PMID:25741868
- Polr3b: ISO from ClinVar PMID:22036172
- Ppp2r5c: ISO from ClinVar PMID:25741868
- Ppp5c: ISO from ClinVar PMID:35361529
- Pura: ISO from ClinVar PMID:25741868
- Rab3a: ISO from ClinVar PMID:25741868
- Rab5b: ISO from ClinVar PMID:25741868
- Rac3: ISO from ClinVar PMID:25741868
- Rfc1: ISO from ClinVar PMID:25741868
- Rho: ISO from ClinVar PMID:10967073
- Rint1: ISO from ClinVar PMID:25741868
- Rnaseh2b (ribonuclease H2, subunit B): ISO from ClinVar PMID:16845400
- Rogdi: ISO from ClinVar PMID:22424600
- Rpgrip1: ISO from ClinVar; ISO from CTD PMID:11283794
- Rtn4ip1: ISO from ClinVar PMID:25741868
- Ryr1: ISO from ClinVar PMID:16199547
- Sall1: ISO from ClinVar PMID:28492532
- Satb2: ISO from ClinVar PMID:25741868
- Scaper: ISO from ClinVar PMID:25741868
- Scn2a: ISO from ClinVar PMID:12620097
- Scn8a: ISO from ClinVar PMID:25741868
- Scube3: ISO from ClinVar PMID:25741868
- Sdha: ISO from ClinVar PMID:20484225
- Sdhb (succinate dehydrogenase complex, subunit B, iron sulfur (Ip)): ISO from ClinVar PMID:25741868
- Ski: ISO from ClinVar PMID:19114989
- Slc19a2: ISO from ClinVar PMID:19643445
- Slc25a46: ISO from ClinVar PMID:25741868
- Slc38a8: ISO from ClinVar PMID:24290379
- Slc39a8: ISO from ClinVar PMID:25741868
- Slc45a2: ISO from ClinVar PMID:25741868
- Slc6a3: ISO from ClinVar PMID:10889530
- Sox11: ISO from ClinVar PMID:25741868
- Spg11: ISO from ClinVar PMID:18079167
- Stag2: ISO from ClinVar PMID:25741868
- Surf1 (surfeit gene 1): ISO from ClinVar PMID:17576681
- Syne1: ISO from ClinVar PMID:25741868
- Tbc1d24: ISO from ClinVar PMID:24033266
- Tbck: ISO from ClinVar PMID:16199547
- Tfap2a: ISO from ClinVar PMID:25741868
- Ticam1: ISO from ClinVar PMID:25741868
- Tmem67 (transmembrane protein 67): ISO from ClinVar PMID:19466712
- Ttn (titin): ISO from ClinVar PMID:25741868
- Tuba1a: ISO from ClinVar PMID:25741868
- Tubb3 (tubulin, beta 3 class III): ISO from ClinVar PMID:18414213
- Tubb4a: ISO from ClinVar PMID:22791712
- Tubb5: ISO from ClinVar PMID:25741868
- Tyr (tyrosinase): ISO from ClinVar PMID:13680365
- Ugp2: ISO from ClinVar PMID:25741868
- Wfs1: ISO from ClinVar PMID:19292454
- Zfp408: ISO from ClinVar PMID:23716654

Genes annotated directly: ISO from ClinVar (26):
Med13l Frmpd4 Ctcf Myo5a Elovl4 Slc9a1 Senp7 Rubcn Sptbn4 Zbtb20 Fat4 Igdcc4 Dse Snrnp200 Pqbp1 Pmpcb Msto1 Smarce1 Mthfr Csde1 Kdm5b Katnip Bfsp2 Pcdh19 Orc3
Maf

Further genes annotated to more specific terms (25):
Ahr, Atf6, Atoh7, Bckdk, Cpsf3, Dct, Diaph1, Efl1, Fgf14, Gfap, Hps1, Kidins220, Lrba, Mbd5, Nrl, Opa3, Proc, Robo1, Rpe65, Six6, Slc6a6, Smarcb1, Tulp1, Tyrp1, Unc80

Identifier: DOID:9650
Synonyms: conjugate nystagmus; convergence nystagmus; Fatigable Positional Nystagmus; Horizontal Nystagmus; Jerk Nystagmus; Multidirectional Nystagmus
Parent terms: is a ocular motility disease
Child terms with annotated genes: episodic ataxia type 2 (1); congenital nystagmus (43)
